Organism: Xenorhabdus cabanillasii. Proteins placed by automatic annotation (unreviewed entries).

Sub-pathway: 2-hydroxy-3-oxobutyl phosphate from D-ribulose 5-phosphate
Step 1 of 1: 3,4-dihydroxy-2-butanone-4-phosphate synthase (EC 4.1.99.12). Genes: ribB (BDD26_1646, A0A3D9UJY6)
  D-ribulose 5-phosphate = (2S)-2-hydroxy-3-oxobutyl phosphate + formate + H(+) [RHEA:18457]

Sub-pathway: 5-amino-6-(D-ribitylamino)uracil from GTP
Step 1 of 4: GTP cyclohydrolase II (EC 3.5.4.25). Genes: ribA (BDD26_3015, A0A3D9UFW7)
  GTP + 4 H2O = 2,5-diamino-6-hydroxy-4-(5-phosphoribosylamino)-pyrimidine + formate + 2 phosphate + 3 H(+) [RHEA:23704]
Step 2 of 4: diaminohydroxyphosphoribosylaminopyrimidine deaminase (EC 3.5.4.26); 5-amino-6-(5-phosphoribosylamino)uracil reductase (EC 1.1.1.193). Genes: BDD26_0885 (A0A3D9UI13)
  2,5-diamino-6-hydroxy-4-(5-phosphoribosylamino)-pyrimidine + H2O + H(+) = 5-amino-6-(5-phospho-D-ribosylamino)uracil + NH4(+) [RHEA:21868]
  5-amino-6-(5-phospho-D-ribitylamino)uracil + NADP(+) = 5-amino-6-(5-phospho-D-ribosylamino)uracil + NADPH + H(+) [RHEA:17845]

Sub-pathway: riboflavin from 2-hydroxy-3-oxobutyl phosphate and 5-amino-6-(D-ribitylamino)uracil
Step 1 of 2: 6,7-dimethyl-8-ribityllumazine synthase (EC 2.5.1.78). Genes: ribH (BDD26_0886, A0A3D9UAH4)
  (2S)-2-hydroxy-3-oxobutyl phosphate + 5-amino-6-(D-ribitylamino)uracil = 6,7-dimethyl-8-(1-D-ribityl)lumazine + phosphate + 2 H2O + H(+) [RHEA:26152]
Step 2 of 2: riboflavin synthase (EC 2.5.1.9). Genes: BDD26_2887 (A0A3D9UF61), BDD26_1905 (A0A3D9UFK4)
  2 6,7-dimethyl-8-(1-D-ribityl)lumazine + H(+) = 5-amino-6-(D-ribitylamino)uracil + riboflavin [RHEA:20772]

Pathway: riboflavin biosynthesis (cofactor biosynthesis) in Xenorhabdus cabanillasii.
